One subsystem of EMBL GEMs Desulfonatronovibrio magnus AHT22, a genome-scale metabolic model of Desulfonatronovibrio magnus AHT22: 5 reactions and 1 gene.
The model file names no subsystems; reactions are grouped by the subsystem or pathway that their identifiers have in BiGG, VMH, KEGG or MetaCyc, so a group may be only a fragment of its pathway.

reaction | equation | compartment | EC | gene rule | PMID
4 hydroxyphenylacetate 3 monooxygenase FADH2 | FADH2 + O2 + 4-Hydroxyphenylacetate => FAD + H2O + 3-4-Dihydroxyphenylacetate | cytosol | 1.14.14.9 | - | -
3 4 dihydroxyphenylacetate 2 3 dioxygenase | O2 + 3-4-Dihydroxyphenylacetate => H+ + 2-Hydroxy-5-carboxymethylmuconate-Semialdehyde | cytosol | 1.13.11.15 | WP_045216054.1 | -
4 carboxy 2 hydroxymuconate 6 semialdehyde dehydrogenase | H2O + NAD+ + 2-Hydroxy-5-carboxymethylmuconate-Semialdehyde => 2 H+ + NADH + 5-Carboxymethyl-2-hydroxymuconate | cytosol | 1.2.1.60 | - | -
5 carboxymethyl 2 hydroxymuconate delta isomerase | 5-Carboxymethyl-2-hydroxymuconate => 5-Carboxy-2-oxohept-3-enedioate | cytosol | 5.3.3.10 | - | -
5 carboxy 2 oxohept 3 enedioate decarboxylation | H+ + 5-Carboxy-2-oxohept-3-enedioate => CO2 + 2-Hydroxyhepta-2-4-dienedioate | cytosol | - | - | -

Subsystem: 4 hydroxyphenylacetate catabolism